# Fatty acid degradation - Pantoea phytostimulans
KEGG pathway pphi00071
Organism: Pantoea phytostimulans (Prokaryotes > Bacteria > Enterobacteria > Pantoea)
Derived from the reference map by orthology, which does not show that the pathway is active here.
Only part of this genome's gene assignments is listed here.
Class: Metabolism > Lipid metabolism

[beta-Oxidation (module M00087, complete in this genome)]
1) Palmitoyl-CoA => trans-Hexadec-2-enoyl-CoA. Palmitoyl-CoA + FAD <=> trans-Hexadec-2-enoyl-CoA + FADH2 (R01279, EC 1.3.99.-). Catalysed by acyl-CoA dehydrogenase: fadE (ACF2G4_00030).
2) trans-Hexadec-2-enoyl-CoA <=> (S)-3-Hydroxyhexadecanoyl-CoA. (S)-3-Hydroxyhexadecanoyl-CoA <=> trans-Hexadec-2-enoyl-CoA + H2O (R04738, EC 4.2.1.17). Catalysed by 3-hydroxyacyl-CoA dehydrogenase / enoyl-CoA hydratase / 3-hydroxybutyryl-CoA epimerase: fadJ (ACF2G4_08785); 3-hydroxyacyl-CoA dehydrogenase / enoyl-CoA hydratase / 3-hydroxybutyryl-CoA epimerase / enoyl-CoA isomerase: fadB (ACF2G4_15500).
3) (S)-3-Hydroxyhexadecanoyl-CoA <=> 3-Oxopalmitoyl-CoA. (S)-3-Hydroxyhexadecanoyl-CoA + NAD+ <=> 3-Oxopalmitoyl-CoA + NADH + H+ (R04737, EC 1.1.1.35). Catalysed by 3-hydroxyacyl-CoA dehydrogenase / enoyl-CoA hydratase / 3-hydroxybutyryl-CoA epimerase: fadJ; 3-hydroxyacyl-CoA dehydrogenase / enoyl-CoA hydratase / 3-hydroxybutyryl-CoA epimerase / enoyl-CoA isomerase: fadB.
4) 3-Oxopalmitoyl-CoA <=> Tetradecanoyl-CoA + Acetyl-CoA. Tetradecanoyl-CoA + Acetyl-CoA <=> CoA + 3-Oxopalmitoyl-CoA (R03991, EC 2.3.1.16). Catalysed by acetyl-CoA acyltransferase: fadI (ACF2G4_08790), fadA (ACF2G4_15495).
5) Tetradecanoyl-CoA => trans-Tetradec-2-enoyl-CoA. Tetradecanoyl-CoA + FAD <=> trans-Tetradec-2-enoyl-CoA + FADH2 (R03990, EC 1.3.99.-). Catalysed by acyl-CoA dehydrogenase: fadE.
6) trans-Tetradec-2-enoyl-CoA <=> (S)-3-Hydroxytetradecanoyl-CoA. (S)-3-Hydroxytetradecanoyl-CoA <=> trans-Tetradec-2-enoyl-CoA + H2O (R04740, EC 4.2.1.17). Catalysed by 3-hydroxyacyl-CoA dehydrogenase / enoyl-CoA hydratase / 3-hydroxybutyryl-CoA epimerase: fadJ; 3-hydroxyacyl-CoA dehydrogenase / enoyl-CoA hydratase / 3-hydroxybutyryl-CoA epimerase / enoyl-CoA isomerase: fadB.
7) (S)-3-Hydroxytetradecanoyl-CoA <=> 3-Oxotetradecanoyl-CoA. (S)-3-Hydroxytetradecanoyl-CoA + NAD+ <=> 3-Oxotetradecanoyl-CoA + NADH (R04739, EC 1.1.1.35). Catalysed by 3-hydroxyacyl-CoA dehydrogenase / enoyl-CoA hydratase / 3-hydroxybutyryl-CoA epimerase: fadJ; 3-hydroxyacyl-CoA dehydrogenase / enoyl-CoA hydratase / 3-hydroxybutyryl-CoA epimerase / enoyl-CoA isomerase: fadB.
8) 3-Oxotetradecanoyl-CoA <=> Lauroyl-CoA + Acetyl-CoA. Lauroyl-CoA + Acetyl-CoA <=> CoA + 3-Oxotetradecanoyl-CoA (R03858, EC 2.3.1.16). Catalysed by acetyl-CoA acyltransferase: fadI, fadA.
9) Lauroyl-CoA => 2-trans-Dodecenoyl-CoA. Lauroyl-CoA + FAD <=> 2-trans-Dodecenoyl-CoA + FADH2 (R03857, EC 1.3.99.-). Catalysed by acyl-CoA dehydrogenase: fadE.
10) 2-trans-Dodecenoyl-CoA <=> (S)-3-Hydroxydodecanoyl-CoA. (S)-3-Hydroxydodecanoyl-CoA <=> 2-trans-Dodecenoyl-CoA + H2O (R04170, EC 4.2.1.17). Catalysed by 3-hydroxyacyl-CoA dehydrogenase / enoyl-CoA hydratase / 3-hydroxybutyryl-CoA epimerase: fadJ; 3-hydroxyacyl-CoA dehydrogenase / enoyl-CoA hydratase / 3-hydroxybutyryl-CoA epimerase / enoyl-CoA isomerase: fadB.
11) (S)-3-Hydroxydodecanoyl-CoA <=> 3-Oxododecanoyl-CoA. (S)-3-Hydroxydodecanoyl-CoA + NAD+ <=> 3-Oxododecanoyl-CoA + NADH + H+ (R04741, EC 1.1.1.35). Catalysed by 3-hydroxyacyl-CoA dehydrogenase / enoyl-CoA hydratase / 3-hydroxybutyryl-CoA epimerase: fadJ; 3-hydroxyacyl-CoA dehydrogenase / enoyl-CoA hydratase / 3-hydroxybutyryl-CoA epimerase / enoyl-CoA isomerase: fadB.
12) 3-Oxododecanoyl-CoA <=> Decanoyl-CoA + Acetyl-CoA. Decanoyl-CoA + Acetyl-CoA <=> CoA + 3-Oxododecanoyl-CoA (R04742, EC 2.3.1.16). Catalysed by acetyl-CoA acyltransferase: fadI, fadA.
13) Decanoyl-CoA => trans-Dec-2-enoyl-CoA. Decanoyl-CoA + FAD <=> trans-Dec-2-enoyl-CoA + FADH2 (R04754, EC 1.3.99.-). Catalysed by acyl-CoA dehydrogenase: fadE.
14) trans-Dec-2-enoyl-CoA <=> (S)-Hydroxydecanoyl-CoA. (S)-Hydroxydecanoyl-CoA <=> trans-Dec-2-enoyl-CoA + H2O (R04744, EC 4.2.1.17). Catalysed by 3-hydroxyacyl-CoA dehydrogenase / enoyl-CoA hydratase / 3-hydroxybutyryl-CoA epimerase: fadJ; 3-hydroxyacyl-CoA dehydrogenase / enoyl-CoA hydratase / 3-hydroxybutyryl-CoA epimerase / enoyl-CoA isomerase: fadB.
15) (S)-Hydroxydecanoyl-CoA <=> 3-Oxodecanoyl-CoA. Reaction R04743.
16) 3-Oxodecanoyl-CoA <=> Octanoyl-CoA + Acetyl-CoA. Octanoyl-CoA + Acetyl-CoA <=> CoA + 3-Oxodecanoyl-CoA (R03778, EC 2.3.1.16). Catalysed by acetyl-CoA acyltransferase: fadI, fadA.
17) Octanoyl-CoA => trans-Oct-2-enoyl-CoA. Octanoyl-CoA + FAD <=> trans-Oct-2-enoyl-CoA + FADH2 (R03777, EC 1.3.99.-). Catalysed by acyl-CoA dehydrogenase: fadE.
18) trans-Oct-2-enoyl-CoA <=> (S)-3-Hydroxyoctanoyl-CoA. (S)-3-Hydroxyoctanoyl-CoA <=> trans-Oct-2-enoyl-CoA + H2O (R04746, EC 4.2.1.17). Catalysed by 3-hydroxyacyl-CoA dehydrogenase / enoyl-CoA hydratase / 3-hydroxybutyryl-CoA epimerase: fadJ; 3-hydroxyacyl-CoA dehydrogenase / enoyl-CoA hydratase / 3-hydroxybutyryl-CoA epimerase / enoyl-CoA isomerase: fadB.
19) (S)-3-Hydroxyoctanoyl-CoA <=> 3-Oxooctanoyl-CoA. (S)-3-Hydroxyoctanoyl-CoA + NAD+ <=> 3-Oxooctanoyl-CoA + NADH + H+ (R04745, EC 1.1.1.35). Catalysed by 3-hydroxyacyl-CoA dehydrogenase / enoyl-CoA hydratase / 3-hydroxybutyryl-CoA epimerase: fadJ; 3-hydroxyacyl-CoA dehydrogenase / enoyl-CoA hydratase / 3-hydroxybutyryl-CoA epimerase / enoyl-CoA isomerase: fadB.
20) 3-Oxooctanoyl-CoA <=> Hexanoyl-CoA + Acetyl-CoA. Hexanoyl-CoA + Acetyl-CoA <=> CoA + 3-Oxooctanoyl-CoA (R04747, EC 2.3.1.16). Catalysed by acetyl-CoA acyltransferase: fadI, fadA.
21) Hexanoyl-CoA => trans-Hex-2-enoyl-CoA. Hexanoyl-CoA + FAD <=> trans-Hex-2-enoyl-CoA + FADH2 (R04751, EC 1.3.99.-). Catalysed by acyl-CoA dehydrogenase: fadE.
22) trans-Hex-2-enoyl-CoA <=> (S)-Hydroxyhexanoyl-CoA. (S)-Hydroxyhexanoyl-CoA <=> trans-Hex-2-enoyl-CoA + H2O (R04749, EC 4.2.1.17). Catalysed by 3-hydroxyacyl-CoA dehydrogenase / enoyl-CoA hydratase / 3-hydroxybutyryl-CoA epimerase: fadJ; 3-hydroxyacyl-CoA dehydrogenase / enoyl-CoA hydratase / 3-hydroxybutyryl-CoA epimerase / enoyl-CoA isomerase: fadB.
23) (S)-Hydroxyhexanoyl-CoA <=> 3-Oxohexanoyl-CoA. (S)-Hydroxyhexanoyl-CoA + NAD+ <=> 3-Oxohexanoyl-CoA + NADH + H+ (R04748, EC 1.1.1.35). Catalysed by 3-hydroxyacyl-CoA dehydrogenase / enoyl-CoA hydratase / 3-hydroxybutyryl-CoA epimerase: fadJ; 3-hydroxyacyl-CoA dehydrogenase / enoyl-CoA hydratase / 3-hydroxybutyryl-CoA epimerase / enoyl-CoA isomerase: fadB.
24) 3-Oxohexanoyl-CoA <=> Butanoyl-CoA + Acetyl-CoA. Acetyl-CoA + Butanoyl-CoA <=> CoA + 3-Oxohexanoyl-CoA (R01177, EC 2.3.1.16). Catalysed by acetyl-CoA acyltransferase: fadI, fadA.
25) Butanoyl-CoA => Crotonoyl-CoA. Butanoyl-CoA + FAD <=> FADH2 + Crotonoyl-CoA (R01175, EC 1.3.99.-). Catalysed by acyl-CoA dehydrogenase: fadE.
26) Crotonoyl-CoA <=> (S)-3-Hydroxybutanoyl-CoA. (S)-3-Hydroxybutanoyl-CoA <=> Crotonoyl-CoA + H2O (R03026, EC 4.2.1.17). Catalysed by 3-hydroxyacyl-CoA dehydrogenase / enoyl-CoA hydratase / 3-hydroxybutyryl-CoA epimerase: fadJ; 3-hydroxyacyl-CoA dehydrogenase / enoyl-CoA hydratase / 3-hydroxybutyryl-CoA epimerase / enoyl-CoA isomerase: fadB.
27) (S)-3-Hydroxybutanoyl-CoA <=> Acetoacetyl-CoA. (S)-3-Hydroxybutanoyl-CoA + NAD+ <=> Acetoacetyl-CoA + NADH + H+ (R01975, EC 1.1.1.35). Catalysed by 3-hydroxyacyl-CoA dehydrogenase / enoyl-CoA hydratase / 3-hydroxybutyryl-CoA epimerase: fadJ; 3-hydroxyacyl-CoA dehydrogenase / enoyl-CoA hydratase / 3-hydroxybutyryl-CoA epimerase / enoyl-CoA isomerase: fadB.
28) Acetoacetyl-CoA <=> Acetyl-CoA. 2 Acetyl-CoA <=> CoA + Acetoacetyl-CoA (R00238, EC 2.3.1.16). Catalysed by acetyl-CoA acyltransferase: fadI, fadA.

[Further reactions]
* Hexadecanoic acid <=> Palmitoyl-CoA. ATP + Hexadecanoic acid + CoA <=> AMP + Palmitoyl-CoA + Diphosphate (R01280, EC 6.2.1.3). Catalysed by long-chain-fatty-acid---CoA ligase: fadD (ACF2G4_06305).
* (S)-3-Hydroxybutanoyl-CoA <=> (R)-3-Hydroxybutanoyl-CoA (R03276, EC 5.1.2.3). Catalysed by 3-hydroxyacyl-CoA dehydrogenase / enoyl-CoA hydratase / 3-hydroxybutyryl-CoA epimerase: fadJ; 3-hydroxyacyl-CoA dehydrogenase / enoyl-CoA hydratase / 3-hydroxybutyryl-CoA epimerase / enoyl-CoA isomerase: fadB.
* Acyl-carrier protein + Long-chain fatty acid <=> Long-chain acyl-[acyl-carrier protein]. ATP + Long-chain fatty acid + Acyl-carrier protein <=> AMP + Diphosphate + Long-chain acyl-[acyl-carrier protein] (R01406, EC 6.2.1.20). Catalysed by acyl-[acyl-carrier-protein]-phospholipid O-acyltransferase / long-chain-fatty-acid--[acyl-carrier-protein] ligase: aas (ACF2G4_16815).
* cis,cis-3,6-Dodecadienoyl-CoA <=> trans,cis-Lauro-2,6-dienoyl-CoA (R04756, EC 5.3.3.8). Catalysed by 3-hydroxyacyl-CoA dehydrogenase / enoyl-CoA hydratase / 3-hydroxybutyryl-CoA epimerase / enoyl-CoA isomerase: fadB.
* Primary alcohol <=> Aldehyde. Primary alcohol + NAD+ <=> Aldehyde + NADH + H+ (R00623, EC 1.1.1.1). Catalysed by S-(hydroxymethyl)glutathione dehydrogenase / alcohol dehydrogenase: ACF2G4_08165; acetaldehyde dehydrogenase / alcohol dehydrogenase: adhE (ACF2G4_06075).

[Modules complete in this genome]
* beta-Oxidation, acyl-CoA synthesis (M00086)
* beta-Oxidation (M00087)
